# Chlorocyclohexane and chlorobenzene degradation - Mycolicibacterium holsaticum
KEGG pathway mhol00361
Organism: Mycolicibacterium holsaticum (Prokaryotes > Bacteria > Actinomycetota > Mycolicibacterium)
The steps and any description are KEGG's general ones. This genome's genes are matched to them by orthology.
Only part of this genome's gene assignments is listed here.
Class: Metabolism > Xenobiotics biodegradation and metabolism

[Reactions]
2,5-Dichloro-carboxymethylenebut-2-en-4-olide => 2,5-Dichloro-4-oxohex-2-enedioate. 2,5-Dichloro-carboxymethylenebut-2-en-4-olide + H2O <=> 2,5-Dichloro-4-oxohex-2-enedioate (R06835, EC 3.1.1.45). Catalysed by carboxymethylenebutenolidase: K3U96_12465.
Chloroacetic acid => Glycolate. Chloroacetic acid + H2O <=> Glycolate + Hydrochloric acid (R05287, EC 3.8.1.2). Catalysed by 2-haloacid dehalogenase: K3U96_26440.
cis-2-Chloro-4-carboxymethylenebut-2-en-1,4-olide => 2-Chloromaleylacetate. cis-2-Chloro-4-carboxymethylenebut-2-en-1,4-olide + H2O <=> 2-Chloromaleylacetate (R05511, EC 3.1.1.45). Catalysed by carboxymethylenebutenolidase: K3U96_12465.
trans-4-Carboxymethylenebut-2-en-4-olide => 2-Maleylacetate. trans-4-Carboxymethylenebut-2-en-4-olide + H2O <=> 2-Maleylacetate (R06838, EC 3.1.1.45). Catalysed by carboxymethylenebutenolidase: K3U96_12465.
cis-4-Carboxymethylenebut-2-en-4-olide => 2-Maleylacetate. cis-4-Carboxymethylenebut-2-en-4-olide + H2O <=> 2-Maleylacetate (R03893, EC 3.1.1.45). Catalysed by carboxymethylenebutenolidase: K3U96_12465.
Protoanemonin => cis-Acetylacrylate. Protoanemonin + H2O <=> cis-Acetylacrylate (R05510, EC 3.1.1.45). Catalysed by carboxymethylenebutenolidase: K3U96_12465.
2,3,5-Trichlorodienelactone => 2,3,5-Trichloromaleylacetate. 2,3,5-Trichlorodienelactone + H2O <=> 2,3,5-Trichloromaleylacetate (R09136, EC 3.1.1.45). Catalysed by carboxymethylenebutenolidase: K3U96_12465.
